# Phenylalanine, tyrosine and tryptophan biosynthesis - Pectinophora gossypiella (pink bollworm)
KEGG pathway pgw00400
Organism: Pectinophora gossypiella (pink bollworm) (Eukaryotes > Animals > Insects > Lepidoptera)
Projected from a reference pathway through KEGG orthologs, so not all of it need apply to this organism.
Class: Metabolism > Amino acid metabolism

[Reactions]
* Phenylpyruvate <=> L-Phenylalanine. L-Phenylalanine + 2-Oxoglutarate <=> Phenylpyruvate + L-Glutamate (R00694, EC 2.6.1.1, 2.6.1.5). Catalysed by tyrosine aminotransferase: Tat (126369534); aspartate aminotransferase, cytoplasmic: Got1 (126382122); aspartate aminotransferase, mitochondrial: Got2 (126381914).
* 3-(4-Hydroxyphenyl)pyruvate <=> L-Tyrosine. L-Tyrosine + 2-Oxoglutarate <=> 3-(4-Hydroxyphenyl)pyruvate + L-Glutamate (R00734, EC 2.6.1.1, 2.6.1.5). Catalysed by tyrosine aminotransferase: Tat; aspartate aminotransferase, cytoplasmic: Got1; aspartate aminotransferase, mitochondrial: Got2.
* L-Phenylalanine => L-Tyrosine. Tetrahydrobiopterin + L-Phenylalanine + Oxygen <=> Dihydrobiopterin + L-Tyrosine + H2O (R01795, EC 1.14.16.1). Catalysed by phenylalanine-4-hydroxylase: 126380462.
